(R)-mevalonate biosynthesis in Taphrina deformans PYCC 5710

Class: Metabolic intermediate biosynthesis. Proteins placed by automatic annotation (unreviewed entries).

Sub-pathway: (R)-mevalonate from acetyl-CoA
Step 3 of 3: hydroxymethylglutaryl-CoA reductase (NADPH) (EC 1.1.1.34). Genes: TAPDE_002309 (R4XA12)
  (R)-mevalonate + 2 NADP(+) + CoA = (3S)-3-hydroxy-3-methylglutaryl-CoA + 2 NADPH + 2 H(+) [RHEA:15989]
